EMBL GEMs Asaia bogorensis NBRC 16594: Pyrimidine catabolism
Organism: Asaia bogorensis NBRC 16594
3 reactions and 2 genes.
The model file names no subsystems; reactions are grouped by the subsystem or pathway that their identifiers have in BiGG, VMH, KEGG or MetaCyc, so a group may be only a fragment of its pathway.

1. Dihydropyrimidinase (5,6-dihydrouracil) (DHPM1), EC 3.5.2.2
   5,6-dihydrouracil + H2O → H+ + N-Carbamoyl-beta-alanine  (cytosol)

2. B-ureidopropionase (UPPN), EC 3.5.1.6
   2 H+ + H2O + N-Carbamoyl-beta-alanine → Beta-Alanine + CO2 + Ammonium  (cytosol)
   Genes: Asbog_RS00525 [WP_062163701_1]

3. Dihydrouracil dehydrogenase (NADP) (DURAD), EC 1.3.1.2
   5,6-dihydrouracil + Nicotinamide adenine dinucleotide phosphate ⇌ H+ + Nicotinamide adenine dinucleotide phosphate - reduced + Uracil  (cytosol)
   Genes: preA [WP_062163702_1]